Organism: Christensenella hongkongensis. Proteins placed by automatic annotation (unreviewed entries).

Member: glucosamine-1-phosphate N-acetyltransferase (EC 2.3.1.157); UDP-N-acetylglucosamine diphosphorylase (EC 2.7.7.23). Genes: glmU (CHK_0744, A0A0M2NHF2)
  alpha-D-glucosamine 1-phosphate + acetyl-CoA = N-acetyl-alpha-D-glucosamine 1-phosphate + CoA + H(+) [RHEA:13725]
  N-acetyl-alpha-D-glucosamine 1-phosphate + UTP + H(+) = UDP-N-acetyl-alpha-D-glucosamine + diphosphate [RHEA:13509]

Pathway: LPS lipid A biosynthesis (bacterial outer membrane biogenesis) in Christensenella hongkongensis.
